Organism: Lonicera japonica
Source: MapMan bin assignment (PLAZA 5.0)

Factor (2):
Lj4A757T32, Lj4C72T17

Factor (1):
Lj8C46T11

Factor (1):
Lj1C40T13

MapMan bin: Protein biosynthesis > ribosome biogenesis > small ribosomal subunit (SSU) > SSU processome > pre-40S ribosomal subunit nuclear assembly > UtpA module
Identifier: 17.1.3.2.1.2
Parent bin: Protein biosynthesis > ribosome biogenesis > small ribosomal subunit (SSU) > SSU processome > pre-40S ribosomal subunit nuclear assembly
Child terms with annotated genes: Protein biosynthesis > ribosome biogenesis > small ribosomal subunit (SSU) > SSU processome > pre-40S ribosomal subunit nuclear assembly > UtpA module > assembly factor (UTP4/PCN) (2); Protein biosynthesis > ribosome biogenesis > small ribosomal subunit (SSU) > SSU processome > pre-40S ribosomal subunit nuclear assembly > UtpA module > assembly factor (UTP10) (1); Protein biosynthesis > ribosome biogenesis > small ribosomal subunit (SSU) > SSU processome > pre-40S ribosomal subunit nuclear assembly > UtpA module > assembly factor (SWA1) (1)
